Organism: Sorghum bicolor
Source: SorghumBicolorCyc table of 20230103 (computationally predicted pathway/genome database)

Steps:
1. 5-phospho-α-D-ribose 1-diphosphate + L-glutamine + H2O => 5-phospho-β-D-ribosylamine + diphosphate + L-glutamate (EC 2.4.2.14)
   enzyme: amidophosphoribosyltransferase, encoded by Sobic.003G372400, Sobic.009G148700
2. 5-phospho-β-D-ribosylamine + ATP + glycine => H+ + ADP + phosphate + N1-(5-phospho-β-D-ribosyl)glycinamide (EC 6.3.4.13)
   enzyme: phosphoribosylamine—glycine ligase, encoded by Sobic.009G214200, Sobic.005G090900, Sobic.008G070350, Sobic.008G069500
3. an N10-formyltetrahydrofolate + N1-(5-phospho-β-D-ribosyl)glycinamide => a tetrahydrofolate + N2-formyl-N1-(5-phospho-β-D-ribosyl)glycinamide + H+ (EC 2.1.2.2)
   enzyme: phosphoribosylglycinamide formyltransferase, encoded by Sobic.006G083100
4. ATP + N2-formyl-N1-(5-phospho-β-D-ribosyl)glycinamide + L-glutamine + H2O => H+ + L-glutamate + ADP + phosphate + 2-(formamido)-N1-(5-phospho-β-D-ribosyl)acetamidine (EC 6.3.5.3)
   enzyme: phosphoribosylformylglycinamide synthetase, encoded by Sobic.001G114400, Sobic.006G247900
5. ATP + 2-(formamido)-N1-(5-phospho-β-D-ribosyl)acetamidine => H+ + ADP + phosphate + 5-amino-1-(5-phospho-β-D-ribosyl)imidazole (EC 6.3.3.1)
   enzyme: phosphoribosylformylglycinamide cyclo-ligase, encoded by Sobic.009G012300, Sobic.009G072000

Genes (11): Sobic.003G372400, Sobic.009G148700, Sobic.009G214200, Sobic.005G090900, Sobic.008G070350, Sobic.008G069500, Sobic.006G083100, Sobic.001G114400, Sobic.006G247900, Sobic.009G012300, Sobic.009G072000

Pathway name: 5-aminoimidazole ribonucleotide biosynthesis I

Identifier: PWY-6121
Pathway class: 5-Aminoimidazole Ribonucleotide Biosynthesis
Part of: superpathway of purine nucleotides de novo biosynthesis I
Linked pathways: glycine -> glycine biosynthesis I; 5-amino-1-(5-phospho-β-D-ribosyl)imidazole -> inosine-5'-phosphate biosynthesis I
Evidence in the reference record: experimental

Summary (from the reference record of this pathway):
5-amino-1-(5-phospho-β-D-ribosyl)imidazole (AIR) is a key intermediate in the biosynthesis of purine nocleotides and thiamine. It is synthesized from 5-phospho-α-D-ribose 1-diphosphate (PRPP) in 5 steps, catalyzed by the enzymes amidophosphoribosyl transferase, phosphoribosylamine-glycine ligase, phosphoribosylglycinamide formyltransferase, phosphoribosylformylglycinamide synthetase and phosphoribosylformylglycinamide cyclo-ligase. The pathway is highly conserved among organisms, but its regulation and the organization of the genes encoding the enzymes vary. Regulation of the pathway has been well studied in microbes such as Escherichia coli, Bacillus subtilis and Saccharomyces cerevisiae, but little is known about its regulation in higher eukaryotes [PMID 8938402]. Some organisms, such as the mycoplasmas, do not biosynthesize purine and pyrimidine bases de novo and must rely on salvage pathways [PMID 11737647].
